# Providencia rettgeri YK205

Carbohydrate-active enzymes of this genome, by CAZy family (locus or protein name [GenBank protein]).
Taxonomy ID: 587
Lineage: cellular organisms; Bacteria; Pseudomonadati; Pseudomonadota; Gammaproteobacteria; Enterobacterales; Morganellaceae; Providencia
Glycoside Hydrolases (GH) in 24 proteins; GlycosylTransferases (GT) in 31 proteins; Carbohydrate Esterases (CE) in 3 proteins; Auxiliary Activitys (AA) in 1 proteins; Carbohydrate-Binding Modules (CBM) in 3 proteins

GH1
  LVJ10_01775 (AscB) [WEB86248.1]
GH3
  LVJ10_12335 (NagZ) [WEB82716.1]
  LVJ10_20650 [WEB84235.1]
GH4
  LVJ10_16525 [WEB83485.1]
GH18
  LVJ10_08115 [WEB85803.1]
GH23
  LVJ10_08695 [WEB85912.1]
  LVJ10_03965 (SltY) [WEB85053.1]
  LVJ10_13870 (MltF) [WEB82991.1]
  LVJ10_05230 (MltC) [WEB85293.1]
GH23+CBM50+CBM50
  LVJ10_04575 (MltD) [WEB85169.1]
GH24
  LVJ10_20780 [WEB84259.1]
  LVJ10_12070 [WEB82666.1]
  LVJ10_07970 [WEB85778.1]
  LVJ10_10115 [WEB86180.1]
  LVJ10_14370 [WEB83079.1]
GH32
  LVJ10_16170 [WEB83421.1]
GH73
  LVJ10_02390 [WEB84768.1]
  LVJ10_07845 (FlgJ) [WEB85757.1]
GH102
  LVJ10_16745 (MltA) [WEB83527.1]
GH103
  LVJ10_09820 [WEB86124.1]
GH105
  LVJ10_15450 [WEB83287.1]
GH154
  LVJ10_15515 [WEB83299.1]
GHnc
  LVJ10_03830 [WEB85027.1]
  LVJ10_12375 (MltG) [WEB82724.1]
GT2
  LVJ10_20930 [WEB84289.1]
  LVJ10_19115 [WEB83974.1]
  LVJ10_19085 [WEB83968.1]
  LVJ10_20945 [WEB84292.1]
  LVJ10_03015 [WEB84886.1]
  LVJ10_08785 (ArnC) [WEB85928.1]
  LVJ10_19090 [WEB83969.1]
  LVJ10_21090 [WEB84319.1]
GT4
  LVJ10_20935 [WEB84290.1]
  LVJ10_21115 [WEB84324.1]
  LVJ10_19110 [WEB83973.1]
GT8
  LVJ10_21105 [WEB84322.1]
  LVJ10_21100 [WEB84321.1]
GT9
  LVJ10_21055 (RfaF) [WEB84313.1]
  LVJ10_21120 (RfaQ) [WEB84325.1]
  LVJ10_21060 (RfaC) [WEB84314.1]
GT19
  LVJ10_16585 (LpxB) [WEB86386.1]
GT26
  LVJ10_19985 (RffM) [WEB84123.1]
GT28
  LVJ10_14910 (MurG) [WEB83180.1]
GT51
  LVJ10_00475 (MrcA) [WEB84412.1]
  LVJ10_13640 (PbpC) [WEB82948.1]
  LVJ10_17505 (MtgA) [WEB83668.1]
  LVJ10_15950 (MrcB) [WEB83381.1]
GT56
  LVJ10_19995 [WEB84125.1]
GT73
  LVJ10_12785 [WEB82797.1]
  LVJ10_11925 [WEB82639.1]
GT83
  LVJ10_08800 (ArnT) [WEB85931.1]
  LVJ10_02440 (ArnT) [WEB84778.1]
GT119
  LVJ10_14915 (FtsW) [WEB83181.1]
  LVJ10_05790 (MrdB) [WEB85387.1]
GT120
  LVJ10_19990 (WzyE) [WEB84124.1]
CE9
  LVJ10_15465 (NagA) [WEB83290.1]
  LVJ10_05975 (NagA) [WEB85414.1]
CE11
  LVJ10_14880 (LpxC) [WEB83174.1]
AA10
  LVJ10_10800 [WEB82430.1]
CBM50
  LVJ10_09710 (MepM) [WEB86102.1]
  LVJ10_16345 (NlpD) [WEB83456.1]